Organism: Psychrobacter arcticus 273-4, genome GCF_000012305.1 (Gammaproteobacteria); 12 of 12 orthologous groups of one pathway present.

- ArgA, N-acetylglutamate synthase (COG1246; EC 2.3.1.1): PSYC_RS10825 (WP_011281342.1, 440 aa)
- ArgJ, Glutamate N-acetyltransferase (ornithine transacetylase) (COG1364; EC 2.3.1.1;EC 2.3.1.35): PSYC_RS06235 (WP_011280471.1, 407 aa)
- ArgB, N-acetylglutamate kinase (COG0548; EC 2.7.2.8): PSYC_RS03045 (WP_011279869.1, 303 aa), PSYC_RS10825 (WP_011281342.1, 440 aa)
- ArgC, N-acetyl-gamma-glutamylphosphate reductase (COG0002; EC 1.2.1.38): PSYC_RS07780 (WP_011280766.1, 355 aa)
- ArgD, Acetylornithine aminotransferase (COG0160; EC 2.6.1.11): PSYC_RS04220 (WP_011280089.1, 419 aa)
- ArgD, Acetylornithine aminotransferase (COG4992; EC 2.6.1.11;EC 2.6.1.17): PSYC_RS05515 (WP_011280331.1, 393 aa)
- ArgE, Acetylornithine deacetylase (COG0624; EC 3.5.1.16): PSYC_RS02920 (WP_011279851.1, 407 aa), PSYC_RS09155 (WP_011281028.1, 412 aa)
- CarA, Carbamoylphosphate synthase small subunit (COG0505; EC 6.3.5.5): PSYC_RS04250 (WP_011280095.1, 410 aa)
- CarB, Carbamoylphosphate synthase large subunit (COG0458; EC 6.3.5.5): PSYC_RS03965 (WP_011280039.1, 391 aa), PSYC_RS04245 (WP_011280094.1, 1084 aa)
- ArgF, Ornithine carbamoyltransferase (COG0078; EC 2.1.3.3): PSYC_RS04970 (WP_011280232.1, 307 aa)
- ArgG, Argininosuccinate synthase (COG0137; EC 6.3.4.5): PSYC_RS08460 (WP_011280895.1, 412 aa)
- ArgH, Argininosuccinate lyase (COG0165; EC 4.3.2.1): PSYC_RS00455 (WP_011279401.1, 457 aa)

Pathway or system: Arginine biosynthesis.
